superpathway of isoleucine and valine biosynthesis

Organism: Corchorus capsularis
Source: CcapsularisCyc enzyme list, placed on PMN pathways by enzyme name (computationally predicted pathway/genome database)

Steps:
[L-valine biosynthesis]
1. H+ + 2 pyruvate => (S)-2-acetolactate + CO2 (EC 2.2.1.6; ACETOLACTSYN-RXN)
   enzyme: acetolactate synthase, encoded by CCACVL1_20132, CCACVL1_14947, CCACVL1_24845, CCACVL1_01823
2. (S)-2-acetolactate + NADPH + H+ => (2R)-2,3-dihydroxy-3-methylbutanoate + NADP+ (EC 1.1.1.86; ACETOLACTREDUCTOISOM-RXN)
   enzyme: (2R)-2,3-dihydroxy-3-methylbutanoate:NADP+ oxidoreductase (isomerizing), encoded by CCACVL1_04016, CCACVL1_15804
3. (2R)-2,3-dihydroxy-3-methylbutanoate => 3-methyl-2-oxobutanoate + H2O (EC 4.2.1.9; DIHYDROXYISOVALDEHYDRAT-RXN)
   enzyme: 2,3-dihydroxy-isovalerate dehydratase, encoded by CCACVL1_28920
4. L-glutamate + 3-methyl-2-oxobutanoate <=> L-valine + 2-oxoglutarate (EC 2.6.1.42; BRANCHED-CHAINAMINOTRANSFERVAL-RXN)
   no enzyme is linked to this step in the database
[L-isoleucine biosynthesis I (from threonine)]
5. L-threonine => (Z)-2-aminobutenoate + H2O (RXN-15122)
   enzyme: threonine deaminase, encoded by CCACVL1_12132
6. (Z)-2-aminobutenoate => 2-iminobutanoate (RXN-15121; spontaneous)
7. 2-iminobutanoate + H2O => 2-oxobutanoate + ammonium (EC 3.5.99.10; RXN-15123; spontaneous)
   follows step 5
8. H+ + pyruvate + 2-oxobutanoate => (S)-2-aceto-2-hydroxybutanoate + CO2 (EC 2.2.1.6; ACETOOHBUTSYN-RXN)
   no enzyme is linked to this step in the database
   follows step 5
9. H+ + (S)-2-aceto-2-hydroxybutanoate + NADPH => (R)-2,3-dihydroxy-3-methylpentanoate + NADP+ (EC 1.1.1.86; ACETOOHBUTREDUCTOISOM-RXN)
   no enzyme is linked to this step in the database
10. (R)-2,3-dihydroxy-3-methylpentanoate => (3S)-3-methyl-2-oxopentanoate + H2O (EC 4.2.1.9; DIHYDROXYMETVALDEHYDRAT-RXN)
   no enzyme is linked to this step in the database
11. L-glutamate + (3S)-3-methyl-2-oxopentanoate => L-isoleucine + 2-oxoglutarate (EC 2.6.1.42; BRANCHED-CHAINAMINOTRANSFERILEU-RXN)
   no enzyme is linked to this step in the database

Genes (8): CCACVL1_20132, CCACVL1_14947, CCACVL1_24845, CCACVL1_01823, CCACVL1_04016, CCACVL1_15804, CCACVL1_28920, CCACVL1_12132

Identifier: ILE-VAL-PWY
Pathway class: Amino acid families
Sub-pathways: L-isoleucine biosynthesis I (from threonine); L-valine biosynthesis
Evidence in the reference record: computational
